Organism: Zostera marina
Source: MapMan bin assignment (PLAZA 5.0)

Genes assigned to this bin (4):
Zosma01g26760, Zosma03g32120, Zosma03g28180, Zosma01g29610

MapMan bin: External stimuli response > virus > tobamovirus multiplication > replication host factor (TOM1)
Identifier: 26.11.2.1
Parent bin: External stimuli response > virus > tobamovirus multiplication
